Clusters of the STRING functional association network
Organism: Populus trichocarpa

mRNA decay by 5 to 3 exoribonuclease, and Coenzyme A pyrophosphatase: A0A2K1X8J8, A0A2K1XHI0, A0A2K1XI41, A0A2K1XS94, A0A2K1YGA6, A0A2K1YLC7, A0A2K1ZUK3, A0A2K2A320, A0A2K2A328, A0A2K2A5J2, A0A2K2B252, A0A2K2B257, A0A2K2CEB5, A0A3N7ERU1, A0A3N7ERV0, A0A3N7F3A5, A0A3N7FNU5, A0A3N7GFQ3, A0A3N7HYA7, A9PAM0_POPTR, A9PBG1_POPTR, B9GMV5_POPTR, B9GPZ0_POPTR, LSM4, LSM1, B9GYV1_POPTR, B9H2L4_POPTR, B9H2L6_POPTR, B9H3B8_POPTR, LSM3-2, B9HJF7_POPTR, B9HLL2_POPTR, B9IIR3_POPTR, LSM1-2, U5FJB5_POPTR, U5G2J4_POPTR
mRNA decay by 5 to 3 exoribonuclease, and Diphosphoinositol polyphosphate phosphohydrolase-like, NUDIX domain: A0A2K1X8J8, A0A2K1XI41, A0A2K1XS94, A0A2K1YLC7, A0A2K1ZUK3, A0A2K2A320, A0A2K2A328, A0A2K2A5J2, A0A2K2B252, A0A2K2B257, A0A2K2CEB5, A0A3N7ERU1, A0A3N7F3A5, A0A3N7FNU5, A0A3N7GFQ3, A9PAM0_POPTR, A9PBG1_POPTR, B9GMV5_POPTR, B9GPZ0_POPTR, LSM4, LSM1, B9GYV1_POPTR, B9H2L6_POPTR, B9H3B8_POPTR, LSM3-2, B9HJF7_POPTR, B9HLL2_POPTR, B9IIR3_POPTR, LSM1-2, U5FJB5_POPTR, U5G2J4_POPTR
mRNA decay by 5 to 3 exoribonuclease, and 8-oxo-dGDP phosphatase activity: A0A2K1X8J8, A0A2K1XI41, A0A2K1XS94, A0A2K1YLC7, A0A2K1ZUK3, A0A2K2A320, A0A2K2A5J2, A0A2K2B252, A0A2K2B257, A0A2K2CEB5, A0A3N7F3A5, A0A3N7FNU5, A0A3N7GFQ3, A9PAM0_POPTR, A9PBG1_POPTR, B9GPZ0_POPTR, LSM4, LSM1, B9H3B8_POPTR, LSM3-2, B9HJF7_POPTR, B9HLL2_POPTR, B9IIR3_POPTR, LSM1-2, U5FJB5_POPTR, U5G2J4_POPTR
mRNA decay by 5 to 3 exoribonuclease: A0A2K1X8J8, A0A2K1XI41, A0A2K1XS94, A0A2K1YLC7, A0A2K1ZUK3, A0A2K2A5J2, A0A2K2B252, A0A2K2B257, A0A2K2CEB5, A0A3N7FNU5, A0A3N7GFQ3, A9PAM0_POPTR, A9PBG1_POPTR, B9GPZ0_POPTR, LSM4, LSM1, LSM3-2, B9HLL2_POPTR, B9IIR3_POPTR, LSM1-2, U5G2J4_POPTR
mRNA decay by 5 to 3 exoribonuclease: A0A2K1XI41, A0A2K1XS94, A0A2K2A5J2, A0A2K2CEB5, A0A3N7FNU5, A0A3N7GFQ3, A9PAM0_POPTR, A9PBG1_POPTR, B9GPZ0_POPTR, LSM4, LSM1, LSM3-2, B9HLL2_POPTR, B9IIR3_POPTR, LSM1-2, U5G2J4_POPTR
Dcp1-like decapping family, and Dcp2, box A domain: A0A2K1XI41, A0A2K1XS94, A0A2K2A5J2, A0A3N7FNU5, A0A3N7GFQ3, B9HLL2_POPTR, B9IIR3_POPTR, U5G2J4_POPTR
U6 snRNP, and Sm-like protein Lsm1: A9PAM0_POPTR, A9PBG1_POPTR, LSM4, LSM3-2, LSM1-2
Rix1 complex, and Las1: A0A2K1XPI9, A0A2K1YA98, A0A2K1YHW0, A0A2K2C133, A0A2K2C4J5, A0A3N7G0V2, B9HNI6_POPTR, B9I1Q6_POPTR, U5GSX8_POPTR, U5GXB7_POPTR
Rix1 complex, and Las1: A0A2K2C133, A0A3N7G0V2, B9HNI6_POPTR, B9I1Q6_POPTR, U5GSX8_POPTR
FFD box: A0A2K1ZFM2, A0A2K2ASS1, B9HWN3_POPTR, B9N0P5_POPTR, U5FJA9_POPTR
CCR4-NOT complex, and Glutamine cyclotransferase: A0A2K1WNS9, A0A2K1WVE3, A0A2K1WVI3, A0A2K1WZ27, A0A2K1WZZ6, A0A2K1X805, A0A2K1XR41, A0A2K1Y1P8, A0A2K1Y9F0, A0A2K1YDW8, A0A2K1YHE8, A0A2K1YHG6, A0A2K1Z1Q8, A0A2K1ZXW8, A0A2K2B4Y3, A0A2K2B983, A0A2K2BIR9, A0A2K2BS11, A0A2K2BS16, A0A2K2BS34, A0A2K2BSD8, A0A2K2BWM5, A0A2K2C2X2, A0A2K2C954, A0A3N7EW56, A0A3N7G4D5, A0A3N7GB60, A0A3N7GX26, A0A3N7HX70, B9GVJ6_POPTR, B9H360_POPTR, B9H3L4_POPTR, B9H9Z4_POPTR, B9HAR6_POPTR, B9HAV1_POPTR, B9HB24_POPTR, B9HBR3_POPTR, B9HCV8_POPTR, B9HR82_POPTR, B9I342_POPTR, B9I380_POPTR, B9IEK3_POPTR, B9IIP4_POPTR, B9IIZ2_POPTR, B9IL41_POPTR, U5FEF1_POPTR, U5FTV4_POPTR, U5G173_POPTR, U5G6Y1_POPTR, U5GCJ3_POPTR, U5GJY9_POPTR, U5GX78_POPTR, U7E1R3_POPTR
CCR4-NOT complex: A0A2K1WNS9, A0A2K1WVE3, A0A2K1WVI3, A0A2K1WZ27, A0A2K1WZZ6, A0A2K1X805, A0A2K1XR41, A0A2K1Y1P8, A0A2K1Y9F0, A0A2K1YDW8, A0A2K1YHE8, A0A2K1YHG6, A0A2K1Z1Q8, A0A2K1ZXW8, A0A2K2B4Y3, A0A2K2B983, A0A2K2BIR9, A0A2K2BS11, A0A2K2BS16, A0A2K2BS34, A0A2K2BSD8, A0A2K2BWM5, A0A2K2C954, A0A3N7EW56, A0A3N7G4D5, A0A3N7GB60, A0A3N7GX26, A0A3N7HX70, B9GVJ6_POPTR, B9H360_POPTR, B9H3L4_POPTR, B9H9Z4_POPTR, B9HAR6_POPTR, B9HAV1_POPTR, B9HB24_POPTR, B9HBR3_POPTR, B9I342_POPTR, B9IEK3_POPTR, B9IIP4_POPTR, B9IIZ2_POPTR, B9IL41_POPTR, U5FEF1_POPTR, U5FTV4_POPTR, U5G173_POPTR, U5G6Y1_POPTR, U5GCJ3_POPTR, U5GX78_POPTR, U7E1R3_POPTR
CCR4-NOT complex: A0A2K1WNS9, A0A2K1WVE3, A0A2K1WVI3, A0A2K1WZ27, A0A2K1WZZ6, A0A2K1XR41, A0A2K1Y1P8, A0A2K1Y9F0, A0A2K1YHE8, A0A2K1YHG6, A0A2K1Z1Q8, A0A2K1ZXW8, A0A2K2B4Y3, A0A2K2B983, A0A2K2BIR9, A0A2K2BS11, A0A2K2BS16, A0A2K2BS34, A0A2K2BSD8, A0A2K2BWM5, A0A2K2C954, A0A3N7G4D5, A0A3N7GB60, A0A3N7GX26, A0A3N7HX70, B9GVJ6_POPTR, B9H360_POPTR, B9H3L4_POPTR, B9H9Z4_POPTR, B9HAR6_POPTR, B9HAV1_POPTR, B9HB24_POPTR, B9HBR3_POPTR, B9I342_POPTR, B9IEK3_POPTR, B9IIP4_POPTR, B9IIZ2_POPTR, B9IL41_POPTR, U5FTV4_POPTR, U5G173_POPTR, U5G6Y1_POPTR, U5GCJ3_POPTR, U5GX78_POPTR
CCR4-NOT complex: A0A2K1WNS9, A0A2K1WVE3, A0A2K1WVI3, A0A2K1WZZ6, A0A2K1XR41, A0A2K1Y1P8, A0A2K1YHE8, A0A2K1YHG6, A0A2K1Z1Q8, A0A2K1ZXW8, A0A2K2B4Y3, A0A2K2B983, A0A2K2BIR9, A0A2K2BS11, A0A2K2BS16, A0A2K2BS34, A0A2K2BSD8, A0A2K2BWM5, A0A2K2C954, A0A3N7G4D5, A0A3N7GX26, A0A3N7HX70, B9GVJ6_POPTR, B9H360_POPTR, B9H9Z4_POPTR, B9HAR6_POPTR, B9HAV1_POPTR, B9HBR3_POPTR, B9I342_POPTR, B9IEK3_POPTR, B9IIP4_POPTR, B9IIZ2_POPTR, B9IL41_POPTR, U5FTV4_POPTR, U5G173_POPTR, U5G6Y1_POPTR, U5GCJ3_POPTR, U5GX78_POPTR
CCR4-NOT complex: A0A2K1WNS9, A0A2K1WVE3, A0A2K1WVI3, A0A2K1WZZ6, A0A2K1XR41, A0A2K1Y1P8, A0A2K1YHE8, A0A2K1YHG6, A0A2K1Z1Q8, A0A2K1ZXW8, A0A2K2B4Y3, A0A2K2B983, A0A2K2BIR9, A0A2K2BS11, A0A2K2BS16, A0A2K2BWM5, A0A2K2C954, A0A3N7G4D5, A0A3N7GX26, A0A3N7HX70, B9H360_POPTR, B9H9Z4_POPTR, B9HAR6_POPTR, B9HAV1_POPTR, B9HBR3_POPTR, B9I342_POPTR, B9IEK3_POPTR, B9IIP4_POPTR, B9IIZ2_POPTR, U5FTV4_POPTR, U5G6Y1_POPTR, U5GCJ3_POPTR, U5GX78_POPTR
CCR4-NOT complex: A0A2K1WNS9, A0A2K1WVE3, A0A2K1WVI3, A0A2K1WZZ6, A0A2K1XR41, A0A2K1Y1P8, A0A2K1YHE8, A0A2K1YHG6, A0A2K1Z1Q8, A0A2K1ZXW8, A0A2K2B4Y3, A0A2K2BIR9, A0A2K2BS11, A0A2K2BWM5, A0A2K2C954, A0A3N7G4D5, A0A3N7GX26, A0A3N7HX70, B9H360_POPTR, B9H9Z4_POPTR, B9HAR6_POPTR, B9I342_POPTR, B9IEK3_POPTR, B9IIZ2_POPTR, U5FTV4_POPTR, U5G6Y1_POPTR, U5GCJ3_POPTR, U5GX78_POPTR
CCR4-NOT complex: A0A2K1WNS9, A0A2K1WZZ6, A0A2K1XR41, A0A2K1Y1P8, A0A2K1YHE8, A0A2K1YHG6, A0A2K1Z1Q8, A0A2K1ZXW8, A0A2K2BIR9, A0A2K2BWM5, A0A2K2C954, A0A3N7G4D5, A0A3N7GX26, A0A3N7HX70, B9H360_POPTR, B9H9Z4_POPTR, B9I342_POPTR, B9IEK3_POPTR, B9IIZ2_POPTR, U5FTV4_POPTR, U5G6Y1_POPTR, U5GCJ3_POPTR, U5GX78_POPTR
CCR4-NOT complex: A0A2K1WNS9, A0A2K1XR41, A0A2K1Y1P8, A0A2K1YHE8, A0A2K1ZXW8, A0A2K2BIR9, A0A2K2C954, A0A3N7G4D5, A0A3N7GX26, B9H9Z4_POPTR, B9I342_POPTR, U5GCJ3_POPTR, U5GX78_POPTR
Not2/Not3/Not5, and CCR4-NOT transcription complex subunit 1, domain 4: A0A2K1WNS9, A0A2K1XR41, A0A2K1Y1P8, A0A2K1YHE8, A0A2K2BIR9, A0A3N7G4D5, A0A3N7GX26, U5GX78_POPTR
Mixed, incl. CCR4-NOT transcription complex subunit 10, and CCR4-NOT transcription complex subunit 11: A0A2K1WZZ6, A0A2K1YHG6, A0A2K2BWM5, B9H360_POPTR, B9IEK3_POPTR
Pumilio-like repeats: A0A2K1WQN4, A0A2K2BHN1, A0A3N7EI02, B9GHU5_POPTR, B9GJZ6_POPTR
RNA-binding protein ZFP36-like: A0A2I4KL09, A0A2K1Z781, A0A2K1Z8Z2, A0A2K2AH70, A0A2K2AS84, A0A2K2B2B9, A0A3N7EY47, A0A3N7F9L8, B9GLM3_POPTR, B9GYL2_POPTR, B9H7E0_POPTR, POPTR_T111100
RNA-binding protein ZFP36-like: A0A2I4KL09, A0A2K1Z781, A0A2K2AS84, A0A2K2B2B9, A0A3N7EY47, A0A3N7F9L8, B9H7E0_POPTR
RNA-binding protein ZFP36-like, and MatK/TrnK amino terminal region: A0A2K1Z8Z2, A0A2K2AH70, B9GLM3_POPTR, B9GYL2_POPTR, POPTR_T111100
Myb/SANT-like domain, and Phagocytic vesicle: A0A2K1WW87, A0A2K1X4J3, A0A2K1ZRF4, A0A2K2A0J7, A0A2K2AG17, A0A2K2AGA5, A0A2K2AMJ9, A0A2K2ASC1, A0A3N7FJW6, B9GFR7_POPTR, B9H5I9_POPTR, B9HDX9_POPTR, U5GCJ2_POPTR
Myb/SANT-like domain: A0A2K1WW87, A0A2K1ZRF4, A0A2K2AG17, B9H5I9_POPTR, U5GCJ2_POPTR
IQ domain-containing protein IQM, and Myb/SANT-like domain: A0A2K2A0J7, A0A2K2AGA5, A0A2K2ASC1, A0A3N7FJW6, B9HDX9_POPTR
High mobility group protein HMGA, and RNA-binding protein ZFP36-like: A0A2I4KKM1, A9PDE5_POPTR, B9GZ92_POPTR, B9H3A3_POPTR, U5GRB7_POPTR
Mixed, incl. SUZ domain, and CAF1 family ribonuclease: A0A2K1WQ17, A0A2K1X8C0, A0A2K1XP38, A0A2K1XXL9, A0A2K1XXM0, A0A2K1Y346, A0A2K1ZAD2, A0A2K1ZW54, A0A2K2C9K8, B9IHM5_POPTR, B9N153_POPTR, U5GIT7_POPTR
SUZ domain, and Zinc finger protein MBS1/2-like: A0A2K1WQ17, A0A2K1Y346, A0A2K1ZW54, B9IHM5_POPTR, B9N153_POPTR
CAF1 family ribonuclease, and CRM domain-containing protein At3g25440-like: A0A2K1XP38, A0A2K1XXL9, A0A2K1XXM0, A0A2K2C9K8, U5GIT7_POPTR
Mixed, incl. Box H/ACA RNP complex, and mRNA pseudouridine synthesis: A0A2K1WNY7, A0A2K1XAH1, A0A2K1YJP1, A0A2K1YNZ8, A0A2K1Z0W4, A0A2K1ZWM9, A0A2K2AM11, A0A3N7FL94, A0A3N7FWQ3, A0A3N7GEC6, A0A3N7HPU8, A9PB40_POPTR, A9PC09_POPTR, A9PCI2_POPTR, B9H0Z4_POPTR, B9H4P5_POPTR, B9HLQ0_POPTR, B9I084_POPTR, B9I5Y3_POPTR, B9IJK3_POPTR, B9N296_POPTR
Mixed, incl. Ras GTPase-activating protein-binding protein, and Nucleic acid binding NABP: A0A2K1WYV1, A0A2K1X1Y9, A0A2K1XIN0, A0A2K1XT69, A0A2K1Y9V7, A0A2K1YFV3, A0A2K1YPZ2, A0A2K1YRI0, A0A2K1YUQ3, A0A2K1YX92, A0A2K1Z1A9, A0A2K1Z271, A0A2K1Z3V0, A0A2K1Z9F7, A0A2K1ZB68, A0A2K1ZE71, A0A2K2A3D9, A0A2K2AF20, A0A2K2B0S2, A0A2K2B2E5, A0A2K2B5H5, A0A2K2B9I9, A0A2K2BDD8, A0A2K2BNG6, A0A2K2BP07, A0A2K2BSF6, A0A2K2BZ47, A0A2K2C318, A0A2K2C4E6, A0A2K2CDX0, A0A3N7EKK7, A0A3N7FD98, A0A3N7FDB6, A0A3N7FNS8, A0A3N7G2Z6, POPTR_T169600, A9PA34_POPTR, B9GF45_POPTR, B9GHW0_POPTR, B9GI15_POPTR, B9GWK0_POPTR, B9GY29_POPTR, B9HH29_POPTR, B9HIF3_POPTR, B9HJR8_POPTR, B9HL63_POPTR, B9HMX2_POPTR, B9HQ24_POPTR, B9I731_POPTR, B9IBU9_POPTR, B9IEU5_POPTR, B9IK86_POPTR, U5GJ38_POPTR, U5GME2_POPTR
Mixed, incl. Ras GTPase-activating protein-binding protein, and Nucleic acid binding NABP: A0A2K1WYV1, A0A2K1X1Y9, A0A2K1XIN0, A0A2K1XT69, A0A2K1Y9V7, A0A2K1YFV3, A0A2K1YPZ2, A0A2K1YRI0, A0A2K1YUQ3, A0A2K1YX92, A0A2K1Z1A9, A0A2K1Z271, A0A2K1Z3V0, A0A2K1Z9F7, A0A2K1ZB68, A0A2K1ZE71, A0A2K2A3D9, A0A2K2B0S2, A0A2K2B2E5, A0A2K2B5H5, A0A2K2B9I9, A0A2K2BDD8, A0A2K2BNG6, A0A2K2BP07, A0A2K2BSF6, A0A2K2BZ47, A0A2K2C318, A0A2K2C4E6, A0A2K2CDX0, A0A3N7EKK7, A0A3N7FD98, A0A3N7FDB6, A0A3N7FNS8, A0A3N7G2Z6, POPTR_T169600, B9GF45_POPTR, B9GI15_POPTR, B9GWK0_POPTR, B9HIF3_POPTR, B9HJR8_POPTR, B9HL63_POPTR, B9HQ24_POPTR, B9I731_POPTR, B9IEU5_POPTR, B9IK86_POPTR, U5GJ38_POPTR, U5GME2_POPTR
Mixed, incl. Ras GTPase-activating protein-binding protein, and Nucleic acid binding NABP: A0A2K1WYV1, A0A2K1XIN0, A0A2K1XT69, A0A2K1Y9V7, A0A2K1YPZ2, A0A2K1YRI0, A0A2K1YUQ3, A0A2K1YX92, A0A2K1Z1A9, A0A2K1Z271, A0A2K1Z9F7, A0A2K1ZB68, A0A2K1ZE71, A0A2K2A3D9, A0A2K2B0S2, A0A2K2B2E5, A0A2K2B5H5, A0A2K2B9I9, A0A2K2BP07, A0A2K2BSF6, A0A2K2BZ47, A0A2K2CDX0, A0A3N7EKK7, A0A3N7FDB6, A0A3N7FNS8, A0A3N7G2Z6, POPTR_T169600, B9GF45_POPTR, B9GI15_POPTR, B9GWK0_POPTR, B9HIF3_POPTR, B9HJR8_POPTR, B9HL63_POPTR, B9HQ24_POPTR, B9I731_POPTR, B9IEU5_POPTR, B9IK86_POPTR, U5GJ38_POPTR, U5GME2_POPTR
Mixed, incl. Ras GTPase-activating protein-binding protein, and Nucleic acid binding NABP: A0A2K1Y9V7, A0A2K1YPZ2, A0A2K1YRI0, A0A2K1YUQ3, A0A2K1YX92, A0A2K1Z271, A0A2K1Z9F7, A0A2K1ZB68, A0A2K1ZE71, A0A2K2A3D9, A0A2K2B2E5, A0A2K2B5H5, A0A2K2BP07, A0A2K2BZ47, A0A3N7FNS8, A0A3N7G2Z6, POPTR_T169600, B9GWK0_POPTR, B9HIF3_POPTR, B9HJR8_POPTR, B9HQ24_POPTR, B9IEU5_POPTR, B9IK86_POPTR, U5GJ38_POPTR, U5GME2_POPTR
Ras GTPase-activating protein-binding protein, and AD domain: A0A2K1YPZ2, A0A2K1YRI0, A0A2K1Z271, A0A2K2B2E5, A0A2K2BP07, A0A2K2BZ47, A0A3N7FNS8, A0A3N7G2Z6, POPTR_T169600, B9GWK0_POPTR, B9HIF3_POPTR, B9HJR8_POPTR, B9IK86_POPTR, U5GJ38_POPTR, U5GME2_POPTR
Ras GTPase-activating protein-binding protein: A0A2K1YPZ2, A0A2K2BP07, A0A3N7G2Z6, B9GWK0_POPTR, B9HIF3_POPTR
AD domain, and LsmAD domain: A0A2K1YRI0, A0A2K2B2E5, A0A2K2BZ47, POPTR_T169600, B9HJR8_POPTR
Box H/ACA RNP complex, and H/ACA ribonucleoprotein complex non-core subunit Naf1: A0A2K1WNY7, A0A2K1XAH1, A0A2K1ZWM9, A0A3N7FWQ3, A9PB40_POPTR, A9PC09_POPTR, A9PCI2_POPTR, B9H4P5_POPTR, B9HLQ0_POPTR, B9I5Y3_POPTR, B9IJK3_POPTR, B9N296_POPTR
